Organism: Limnobaculum parvum. Proteins placed by automatic annotation (unreviewed entries).

Member: 6-carboxytetrahydropterin synthase (EC 4.1.2.50). Genes: queD (HYN51_04900, A0A2Y9U2M3)
  7,8-dihydroneopterin 3'-triphosphate + H2O = 6-carboxy-5,6,7,8-tetrahydropterin + triphosphate + acetaldehyde + 2 H(+) [RHEA:27966]
Member: 7-carboxy-7-deazaguanine synthase (EC 4.3.99.3). Genes: queE (HYN51_04905, A0A2Y9TW70)
  6-carboxy-5,6,7,8-tetrahydropterin + H(+) = 7-carboxy-7-carbaguanine + NH4(+) [RHEA:27974]
Member: 7-cyano-7-deazaguanine synthase (EC 6.3.4.20). Genes: queC (HYN51_15245, A0A2Y9U2E9)
  7-carboxy-7-carbaguanine + NH4(+) + 2 ATP = 7-cyano-7-carbaguanine + 2 AMP + 2 diphosphate + 2 H(+) [RHEA:27982]

Pathway: 7-cyano-7-deazaguanine biosynthesis (purine metabolism) in Limnobaculum parvum.
